Thiamine biosynthesis in Shinella HZN7

Genome GCF_001652565.1 (Alphaproteobacteria); 6 of 11 orthologous groups present.

- ThiC, 4-amino-2-methyl-5-hydroxymethylpyrimidine (HMP) synthase ThiC (COG0422; EC 4.1.99.17): shn_RS16230 (WP_064331330.1, 607 aa)
  5-amino-1-(5-phospho-beta-D-ribosyl)imidazole + S-adenosyl-L-methionine = 4-amino-2-methyl-5-(phosphooxymethyl)pyrimidine + CO + 5'-deoxyadenosine + formate + L-methionine + 3 H(+)
- ThiD, Hydroxymethylpyrimidine/phosphomethylpyrimidine kinase (COG0351; EC 2.7.1.49;EC 2.7.4.7): shn_RS22330 (WP_064332351.1, 269 aa)
  4-amino-5-hydroxymethyl-2-methylpyrimidine + ATP = 4-amino-2-methyl-5-(phosphooxymethyl)pyrimidine + ADP + H(+); 4-amino-2-methyl-5-(phosphooxymethyl)pyrimidine + ATP = 4-amino-2-methyl-5-(diphosphooxymethyl)pyrimidine + ADP
- ThiS, Sulfur carrier protein ThiS (COG2104): shn_RS16240 (WP_064331332.1, 65 aa)
- ThiE, Thiamine monophosphate synthase (COG0352; EC 2.5.1.3): shn_RS16250 (WP_064331334.1, 211 aa)
  (1) 2-[(2R,5Z)-2-carboxy-4-methylthiazol-5(2H)-ylidene]ethyl phosphate + 4-amino-2-methyl-5-(diphosphooxymethyl)pyrimidine + 2 H(+) = thiamine phosphate + CO2 + diphosphate. (2) 2-(2-carboxy-4-methylthiazol-5-yl)ethyl phosphate + 4-amino-2-methyl-5-(diphosphooxymethyl)pyrimidine + 2 H(+) = thiamine phosphate + CO2 + diphosphate. (3) 4-methyl-5-(2-phosphooxyethyl)-thiazole + 4-amino-2-methyl-5-(diphosphooxymethyl)pyrimidine + H(+) = thiamine phosphate + diphosphate
- ThiG, Thiazole synthase ThiGH, ThiG subunit (COG2022; EC 2.8.1.10): shn_RS16245 (WP_064331333.1, 257 aa)
  [ThiS sulfur-carrier protein]-C-terminal-Gly-aminoethanethioate + 2-iminoacetate + 1-deoxy-D-xylulose 5-phosphate = [ThiS sulfur-carrier protein]-C-terminal Gly-Gly + 2-[(2R,5Z)-2-carboxy-4-methylthiazol-5(2H)-ylidene]ethyl phosphate + 2 H2O + H(+)
- ThiN, Thiamine pyrophosphokinase (COG1564; EC 2.7.6.2): shn_RS18970 (WP_064332697.1, 219 aa)
  thiamine + ATP = thiamine diphosphate + AMP + H(+)
Not found in this genome: ThiI (COG0301), ThiH (COG1060), ThiL (COG0611), ThiM (COG2145), ThiR (COG1992)
